# D-Amino acid metabolism - Bacteroides eggerthii
KEGG pathway beg00470
Organism: Bacteroides eggerthii (Prokaryotes > Bacteria > Bacteroidota > Bacteroides)
The steps and any description are KEGG's general ones. This genome's genes are matched to them by orthology.
Class: Metabolism > Metabolism of other amino acids

## Reactions
L-Alanine <=> D-Alanine (R00401, EC 5.1.1.1). Catalysed by Alr-MurF fusion protein: INE88_02585.
D-Alanine => D-Alanyl-D-alanine. ATP + 2 D-Alanine <=> ADP + Orthophosphate + D-Alanyl-D-alanine (R01150, EC 6.3.2.4). Catalysed by D-alanine-D-alanine ligase: ddlA (INE88_01503).
D-Glutamine => D-Glutamate. D-Glutamine + H2O <=> D-Glutamate + Ammonia (R01579, EC 3.5.1.2). Catalysed by glutaminase: glsA1 (INE88_03286).
D-Glutamate => UDP-N-acetylmuramoyl-L-alanyl-D-glutamate. ATP + UDP-N-acetylmuramoyl-L-alanine + D-Glutamate <=> ADP + Orthophosphate + UDP-N-acetylmuramoyl-L-alanyl-D-glutamate (R02783, EC 6.3.2.9). Catalysed by UDP-N-acetylmuramoylalanine--D-glutamate ligase: murD (INE88_01614).
N-Acetyl-D-glutamate <=> N-Acetyl-L-glutamate (R13097, EC 5.1.1.25). Catalysed by L-Ala-D/L-Glu epimerase / N-acetyl-D-glutamate racemase: INE88_04190.
L-Glutamate <=> D-Glutamate (R00260, EC 5.1.1.3). Catalysed by glutamate racemase: murI (INE88_01487).
LL-2,6-Diaminoheptanedioate <=> meso-2,6-Diaminoheptanedioate (R02735, EC 5.1.1.7). Catalysed by diaminopimelate epimerase: dapF (INE88_04084).
meso-2,6-Diaminoheptanedioate => L-Lysine. meso-2,6-Diaminoheptanedioate <=> L-Lysine + CO2 (R00451, EC 4.1.1.20). Catalysed by diaminopimelate decarboxylase: lysA (INE88_00173).
